AGORA2 Paeniclostridium sordellii R28058: Exchange/demand reaction
Organism: Paeniclostridium sordellii R28058
149 reactions and 110 genes.
Reactions are grouped by the subsystem they have in other AGORA2 strains.

- ATP + Water -> ADP + proton + hydrogenphosphate in the cytoplasm. Demand for ATP, Cytosolic, no gene assigned.
- -> DNA replication in the cytoplasm. DNA replication, encoded by Paeniclostridium_sordellii_R28058__.RAST.CDS.3003 and Paeniclostridium_sordellii_R28058__.RAST.CDS.346 and Paeniclostridium_sordellii_R28058__.RAST.CDS.983 and Paeniclostridium_sordellii_R28058__.RAST.CDS.2969 and Paeniclostridium_sordellii_R28058__.RAST.CDS.2505 and (Paeniclostridium_sordellii_R28058__.RAST.CDS.2908 or Paeniclostridium_sordellii_R28058__.RAST.CDS.3366 or Paeniclostridium_sordellii_R28058__.RAST.CDS.998) and Paeniclostridium_sordellii_R28058__.RAST.CDS.3445 and unknown genes and Paeniclostridium_sordellii_R28058__.RAST.CDS.347 and Paeniclostridium_sordellii_R28058__.RAST.CDS.2582 and Paeniclostridium_sordellii_R28058__.RAST.CDS.2667 and Paeniclostridium_sordellii_R28058__.RAST.CDS.3391 and (Paeniclostridium_sordellii_R28058__.RAST.CDS.827 or Paeniclostridium_sordellii_R28058__.RAST.CDS.2565) and unknown gene and Paeniclostridium_sordellii_R28058__.RAST.CDS.3392 and Paeniclostridium_sordellii_R28058__.RAST.CDS.3388 and (Paeniclostridium_sordellii_R28058__.RAST.CDS.2974 or Paeniclostridium_sordellii_R28058__.RAST.CDS.380 or Paeniclostridium_sordellii_R28058__.RAST.CDS.304) and unknown gene and Paeniclostridium_sordellii_R28058__.RAST.CDS.3386 and Paeniclostridium_sordellii_R28058__.RAST.CDS.3400 and unknown gene and Paeniclostridium_sordellii_R28058__.RAST.CDS.190.
- -> Protein biosynthesis in the cytoplasm. Protein biosynthesis, encoded by (Paeniclostridium_sordellii_R28058__.RAST.CDS.2441 or Paeniclostridium_sordellii_R28058__.RAST.CDS.2827) and unknown gene and Paeniclostridium_sordellii_R28058__.RAST.CDS.170 and Paeniclostridium_sordellii_R28058__.RAST.CDS.332 and Paeniclostridium_sordellii_R28058__.RAST.CDS.3062 and Paeniclostridium_sordellii_R28058__.RAST.CDS.2459 and Paeniclostridium_sordellii_R28058__.RAST.CDS.2417 and Paeniclostridium_sordellii_R28058__.RAST.CDS.256 and Paeniclostridium_sordellii_R28058__.RAST.CDS.2682 and Paeniclostridium_sordellii_R28058__.RAST.CDS.3414 and Paeniclostridium_sordellii_R28058__.RAST.CDS.3284 and Paeniclostridium_sordellii_R28058__.RAST.CDS.2425 and Paeniclostridium_sordellii_R28058__.RAST.CDS.2474 and Paeniclostridium_sordellii_R28058__.RAST.CDS.2440 and Paeniclostridium_sordellii_R28058__.RAST.CDS.916 and Paeniclostridium_sordellii_R28058__.RAST.CDS.3361 and Paeniclostridium_sordellii_R28058__.RAST.CDS.3063 and Paeniclostridium_sordellii_R28058__.RAST.CDS.159 and Paeniclostridium_sordellii_R28058__.RAST.CDS.3457 and Paeniclostridium_sordellii_R28058__.RAST.CDS.269 and Paeniclostridium_sordellii_R28058__.RAST.CDS.2578 and Paeniclostridium_sordellii_R28058__.RAST.CDS.2930 and Paeniclostridium_sordellii_R28058__.RAST.CDS.2422 and Paeniclostridium_sordellii_R28058__.RAST.CDS.2418 and Paeniclostridium_sordellii_R28058__.RAST.CDS.2448 and Paeniclostridium_sordellii_R28058__.RAST.CDS.3367 and Paeniclostridium_sordellii_R28058__.RAST.CDS.2479 and Paeniclostridium_sordellii_R28058__.RAST.CDS.3292 and Paeniclostridium_sordellii_R28058__.RAST.CDS.2419 and Paeniclostridium_sordellii_R28058__.RAST.CDS.3365 and (Paeniclostridium_sordellii_R28058__.RAST.CDS.1803 or Paeniclostridium_sordellii_R28058__.RAST.CDS.2457) and Paeniclostridium_sordellii_R28058__.RAST.CDS.2449 and Paeniclostridium_sordellii_R28058__.RAST.CDS.2427 and Paeniclostridium_sordellii_R28058__.RAST.CDS.2432 and Paeniclostridium_sordellii_R28058__.RAST.CDS.2414 and Paeniclostridium_sordellii_R28058__.RAST.CDS.2685 and Paeniclostridium_sordellii_R28058__.RAST.CDS.2413 and Paeniclostridium_sordellii_R28058__.RAST.CDS.2429 and Paeniclostridium_sordellii_R28058__.RAST.CDS.2420 and Paeniclostridium_sordellii_R28058__.RAST.CDS.2415 and Paeniclostridium_sordellii_R28058__.RAST.CDS.3068 and Paeniclostridium_sordellii_R28058__.RAST.CDS.157 and Paeniclostridium_sordellii_R28058__.RAST.CDS.3385 and Paeniclostridium_sordellii_R28058__.RAST.CDS.3157 and unknown gene and Paeniclostridium_sordellii_R28058__.RAST.CDS.2431 and Paeniclostridium_sordellii_R28058__.RAST.CDS.2478 and Paeniclostridium_sordellii_R28058__.RAST.CDS.2416 and (Paeniclostridium_sordellii_R28058__.RAST.CDS.3158 or Paeniclostridium_sordellii_R28058__.RAST.CDS.1785) and Paeniclostridium_sordellii_R28058__.RAST.CDS.2643 and Paeniclostridium_sordellii_R28058__.RAST.CDS.191 and Paeniclostridium_sordellii_R28058__.RAST.CDS.2438 and Paeniclostridium_sordellii_R28058__.RAST.CDS.3059 and Paeniclostridium_sordellii_R28058__.RAST.CDS.2475 and Paeniclostridium_sordellii_R28058__.RAST.CDS.3075 and Paeniclostridium_sordellii_R28058__.RAST.CDS.2439 and Paeniclostridium_sordellii_R28058__.RAST.CDS.2430 and Paeniclostridium_sordellii_R28058__.RAST.CDS.2654 and Paeniclostridium_sordellii_R28058__.RAST.CDS.2424 and Paeniclostridium_sordellii_R28058__.RAST.CDS.2443 and Paeniclostridium_sordellii_R28058__.RAST.CDS.2198 and Paeniclostridium_sordellii_R28058__.RAST.CDS.2574 and Paeniclostridium_sordellii_R28058__.RAST.CDS.2412 and unknown gene and Paeniclostridium_sordellii_R28058__.RAST.CDS.3067 and Paeniclostridium_sordellii_R28058__.RAST.CDS.2426 and Paeniclostridium_sordellii_R28058__.RAST.CDS.2469 and Paeniclostridium_sordellii_R28058__.RAST.CDS.2507 and Paeniclostridium_sordellii_R28058__.RAST.CDS.2665 and Paeniclostridium_sordellii_R28058__.RAST.CDS.2473 and Paeniclostridium_sordellii_R28058__.RAST.CDS.2421 and Paeniclostridium_sordellii_R28058__.RAST.CDS.270 and (Paeniclostridium_sordellii_R28058__.RAST.CDS.3119 or Paeniclostridium_sordellii_R28058__.RAST.CDS.1912) and Paeniclostridium_sordellii_R28058__.RAST.CDS.393 and Paeniclostridium_sordellii_R28058__.RAST.CDS.2428 and unknown gene and Paeniclostridium_sordellii_R28058__.RAST.CDS.2423.
- -> RNA transcription in the cytoplasm. RNA transcription, encoded by unknown gene and Paeniclostridium_sordellii_R28058__.RAST.CDS.385 and Paeniclostridium_sordellii_R28058__.RAST.CDS.2476 and (Paeniclostridium_sordellii_R28058__.RAST.CDS.2169 or Paeniclostridium_sordellii_R28058__.RAST.CDS.984) and Paeniclostridium_sordellii_R28058__.RAST.CDS.3384 and Paeniclostridium_sordellii_R28058__.RAST.CDS.2442 and Paeniclostridium_sordellii_R28058__.RAST.CDS.2614 and unknown genes and Paeniclostridium_sordellii_R28058__.RAST.CDS.2584 and Paeniclostridium_sordellii_R28058__.RAST.CDS.2575 and unknown gene and Paeniclostridium_sordellii_R28058__.RAST.CDS.2477.
Boundary reactions, cytoplasm, leaves the system: 4-Hydroxy-benzyl alcohol; 5-deoxyribose; Hydroquinone; Biotin.
Boundary reactions, extracellular, both ways: meso-2,6-Diaminoheptanedioate; 4-Aminobutanoate; L-cysteate(1-); Acetate; Acetaldehyde; N-acetyl-D-glucosamine; Adenosine; Adenosylcobalamin; D-alanine; L-alanine; L-alanyl-L-aspartate; L-alanyl-L-glutamine; L-alanyl-L-glutamate; L-alanylglycine; L-alanyl-L-histidine; L-alanyl-L-leucine; L-alanyl-L-threonine; Arbutin; L-arginine; Arsenobetaine; arsenite; arsenate; L-aspartate; (R)-3-hydroxybutyrate; Biotin; Butyrate; butanesulfonate; calcium(2+); Cob(I)alamin; Cob(II)alamin; Cadmium; cellobiose; L-cysteinylglycine; Methanethiol; Chloride; Carbon dioxide; Co2+; chromate; Cu2+; Cytidine; 2-deoxyadenosine; Deoxycytidine; Deoxyguanosine; Deoxyinosine; 2-deoxy-D-ribose; Deoxyuridine; ethanesulfonate; Ethanol; Fe2+; Fe3+; Ferrichrome; Folate; Formate; D-Fructose; galactitol; D-Glucosamine; D-glucose; L-glutamate; Glycine; Glycyl-L-asparagine; Glycyl-L-aspartate; glycine betaine; Glycerol; Glycerol 3-phosphate; Gly-Cys; Glycyl-L-glutamine; Glycyl-L-glutamate; Glycylleucine; Glycyl-L-methionine; Glycylphenylalanine; Glycylproline; Glycyl-L-tyrosine; proton; Hydrogen; Water; hexanesulfonate; Hg2+; L-histidine; Hypoxanthine; L-isoleucine; Indole; Inosine; Isethionic acid; Isobutyrate, 2-Methylpropanoate; Isocaproate; Isovalerate, 3-Methylbutanoate; potassium; D-lactate; L-leucine; L-lysine; Maltose; D-Mannose; L-methionine; L-methionyl-L-alanine; magnesium; Mn2+; D-Mannitol; 3-(n-Morpholino)Propanesulfonic Acid; Menaquinone 7; methanesulfonate; Sodium; Nicotinate; Ammonium; O2; Ornithine; phenylacetate; Lead; L-phenylalanine; Protoheme; keto-phenylpyruvate; hydrogenphosphate; (R)-Pantothenate; Propionate; L-proline; Putrescine; Ubiquinone-8; D-ribose; Riboflavin; Salicin; D-glucitol; L-serine; Siroheme; sulfate; Spermidine; Succinate; Sucrose; sulfoacetate; Taurine; Thiamin; L-threonine; Thymidine; Trehalose; L-tryptophan; L-tyrosine; uracil; Urea; Uridine; L-valine; Zinc.
Boundary reactions, cytoplasm, both ways: Produced biomass; Peptidoglycan polymer (n-1 subunits).